One subsystem of Gut microbiome atlas model msp_0056, a genome-scale metabolic model of unclassified Lachnoclostridium (metagenomic species pangenome msp_0056): 9 reactions.
The model file names no subsystems; reactions are grouped by the subsystem or pathway that their identifiers have in BiGG, VMH, KEGG or MetaCyc, so a group may be only a fragment of its pathway.

1. L-Tyrosine:2-oxoglutarate aminotransferase, EC 2.6.1.1, 2.6.1.1, 2.6.1.9, 2.6.1.5, 2.6.1.57, 2.6.1.9
   2-Oxoglutarate + L-Tyrosine ⇌ L-Glutamate + p-hydroxyphenylpyruvate  (cytosol)

2. Octaprenyl-hydroxybenzoate decarboxylase, EC 4.1.1.-
   H+ + 3-Octaprenyl-4-hydroxybenzoate → CO2 + 2-Octaprenylphenol  (cytosol)

3. 2-octaprenyl-6-hydroxyphenol methylase, EC 2.1.1.64
   S-Adenosyl-L-methionine + 2-Octaprenyl-6-hydroxyphenol → S-Adenosyl-homocysteine + H+ + 2-Octaprenyl-6-methoxyphenol  (cytosol)

4. 3-demethylubiquinone-9 3-o-methyltransferase, EC 2.1.1.64
   S-Adenosyl-L-methionine + 2-Octaprenyl-3-methyl-5-hydroxy-6-methoxy-1,4-benzoquinone ⇌ S-Adenosyl-homocysteine + Ubiquinone-8  (cytosol)

5. S-adenosyl-L-methionine:3-polyprenylcatechol 1-O-methyltransferase, EC 2.1.1.-
   S-Adenosyl-L-methionine + 3-Polyprenylcatechol ⇌ S-Adenosyl-homocysteine + 2-Polyprenyl-6-methoxyphenol  (cytosol)

6. rxn05023, EC 3.1.2.-
   H2O + 1,4-Dihydroxy-2-naphthoyl-CoA → CoA + H+ + 1-4-Dihydroxy-2-naphthoate  (cytosol)

7. rxn11642, EC 4.1.1.-
   CO2 + 2-Polyprenylphenol ⇌ H+ + 4-Hydroxy-3-polyprenylbenzoate  (cytosol)

8. 2-succinyl-5-enolpyruvyl-6-hydroxy-3-cyclohexene-1-carboxylate, EC 2.2.1.9
   2-Oxoglutarate + H+ + Isochorismate → CO2 + 2-Succinyl-5-enolpyruvyl-6-hydroxy-3-cyclohexene-1-carboxylate  (cytosol)

9. 2-succinyl-6-hydroxy-2,4-cyclohexadiene-1-carboxylate synthase, EC 4.2.99.20
   2-Succinyl-5-enolpyruvyl-6-hydroxy-3-cyclohexene-1-carboxylate → Pyruvate + SHCHC  (cytosol)

Subsystem: Ubiquinone and other terpenoid-quinone biosynthesis